RNA biosynthesis > RNA polymerase II-dependent transcription > transcription co-activation > MEDIATOR complex > tail module > component MED2/MED29/MED32
Lotus japonicus, MapMan bin assignment (MapMan store resource 543)

Identifier: 15.3.4.4.3.1
Parent bin: RNA biosynthesis > RNA polymerase II-dependent transcription > transcription co-activation > MEDIATOR complex > tail module

Genes assigned to this bin (1):
- lotjagi3g1v0523200
